One subsystem of EMBL GEMs Actinoplanes missouriensis 431, a genome-scale metabolic model of Actinoplanes missouriensis 431: 41 reactions and 40 genes.
The model file names no subsystems; reactions are grouped by the subsystem or pathway that their identifiers have in BiGG, VMH, KEGG or MetaCyc, so a group may be only a fragment of its pathway.

- N2-Acetyl-L-ornithine + H2O => Acetate + Ornithine in the cytosol. Acetylornithine deacetylase (EC 3.5.1.16), encoded by WP_014445507.1.
- Carbamoyl phosphate + Ornithine <=> L-Citrulline + H+ + Phosphate in the cytosol. Ornithine carbamoyltransferase (EC 2.1.3.3), encoded by WP_014446261.1.
- L-Aspartate + ATP + L-Citrulline => AMP + N(omega)-(L-Arginino)succinate + H+ + Diphosphate in the cytosol. Argininosuccinate synthase (EC 6.3.4.5), encoded by WP_014446258.1.
- N(omega)-(L-Arginino)succinate <=> L-Arginine + Fumarate in the cytosol. Argininosuccinate lyase (EC 4.3.2.1), encoded by WP_014446256.1.
- L-Arginine + H+ => Agmatine + CO2 in the cytosol. Arginine decarboxylase (EC 4.1.1.19), encoded by WP_014443451.1.
- Agmatine + H2O => Putrescine + Urea in the cytosol. Agmatinase (EC 3.5.3.11), encoded by WP_014442895.1 or WP_014446229.1.
- 2-Oxoglutarate + Putrescine => 4-Aminobutanal + L-Glutamate in the cytosol. Putrescine Transaminase (EC 2.6.1.82), no gene assigned.
- 4-Aminobutanal + H2O + NAD+ => 4-Aminobutanoate + 2 H+ + NADH in the cytosol. Aminobutyraldehyde dehydrogenase (EC 1.2.1.3), encoded by WP_014443886.1 or WP_014447574.1.
- 4-Aminobutanoate + 2-Oxoglutarate => L-Glutamate + Succinic semialdehyde in the cytosol. 4-aminobutyrate transaminase (EC 2.6.1.19), encoded by WP_014442843.1 or WP_014443873.1 or WP_083888612.1.
- Acetyl-CoA + L-Glutamate => N-Acetyl-L-glutamate + CoA + H+ in the cytosol. N-acetylglutamate synthase (EC 2.3.1.1), encoded by WP_014440877.1 or WP_014446264.1.
- N-Acetyl-L-glutamate + ATP => N-Acetyl-L-glutamyl 5-phosphate + ADP in the cytosol. Acetylglutamate kinase (EC 2.7.2.8), encoded by WP_014446263.1.
- N-Acetyl-L-glutamate 5-semialdehyde + NADP+ + Phosphate <=> N-Acetyl-L-glutamyl 5-phosphate + H+ + NADPH in the cytosol. N-acetyl-g-glutamyl-phosphate reductase (EC 1.2.1.38), encoded by WP_014446265.1.
- N2-Acetyl-L-ornithine + 2-Oxoglutarate <=> N-Acetyl-L-glutamate 5-semialdehyde + L-Glutamate in the cytosol. Acetylornithine transaminase (EC 2.6.1.11), encoded by WP_014446262.1.
- N-Acetyl-L-glutamate 5-semialdehyde + H2O => Acetate + L-Glutamate 5-semialdehyde in the cytosol. N-acetylornithine deacetylase, encoded by WP_014445507.1.
- L-Glutamate 5-semialdehyde => 1-Pyrroline-5-carboxylate + H+ + H2O in the cytosol. L-glutamate 5-semialdehyde dehydratase (spontaneous), spontaneous (no gene).
- 1-Pyrroline-5-carboxylate + 2 H2O + NAD+ => L-Glutamate + H+ + NADH in the cytosol. 1-pyrroline-5-carboxylate dehydrogenase (EC 1.5.1.12), encoded by WP_014445715.1.
- ATP + L-Glutamate => ADP + L-Glutamate 5-phosphate in the cytosol. Glutamate 5-kinase (EC 2.7.2.11), encoded by WP_014440668.1.
- L-Glutamate 5-phosphate + H+ + NADPH => L-Glutamate 5-semialdehyde + NADP+ + Phosphate in the cytosol. Glutamate-5-semialdehyde dehydrogenase (EC 1.2.1.41), encoded by WP_014440667.1.
- L-Glutamate 5-phosphate + H+ + NADH => L-Glutamate 5-semialdehyde + NAD+ + Phosphate in the cytosol. Glutamate 5 semialdehyde dehydrogenase (EC 1.2.1.41), encoded by WP_014440667.1.
- L-Glutamate + 2-keto-4-methylthiobutyrate => 2-Oxoglutarate + L-Methionine in the cytosol. 2-keto-4-methylthiobutyrate transamination (EC 2.6.1.5, 2.6.1.57), encoded by WP_014443996.1 or WP_014444831.1.
- 1-Pyrroline-5-carboxylate + 2 H+ + NADPH => NADP+ + L-Proline in the cytosol. Pyrroline-5-carboxylate reductase (EC 1.5.1.2), encoded by WP_014441576.1.
- FAD + L-Proline => 1-Pyrroline-5-carboxylate + FADH2 + H+ in the cytosol. Proline dehydrogenase (EC 1.5.99.8), encoded by WP_014445715.1 or WP_014447696.1.
- 1-Pyrroline-5-carboxylate + 2 H+ + NADH => NAD+ + L-Proline in the cytosol. Pyrroline-5-carboxylate reductase(nadh) (EC 1.5.99.8), encoded by WP_014441576.1.
- H2O + NAD+ + Succinic semialdehyde => 2 H+ + NADH + Succinate in the cytosol. Succinate-semialdehyde dehydrogenase (NAD) (EC 1.2.1.24), encoded by WP_014442818.1 or WP_014445128.1 or WP_014445224.1 or (WP_014442818.1 and WP_014443401.1).
- H2O + NADP+ + Succinic semialdehyde => 2 H+ + NADPH + Succinate in the cytosol. Succinate-semialdehyde dehydrogenase (NADP) (EC 1.2.1.79), encoded by WP_014442818.1 or WP_014443401.1 or WP_014445128.1 or WP_014445224.1 or WP_014447280.1 or WP_014447497.1 or (WP_014442818.1 and WP_014443401.1).
- S-Adenosylmethioninamine + Putrescine => 5-Methylthioadenosine + H+ + Spermidine in the cytosol. Spermidine synthase (EC 2.5.1.16), no gene assigned.
- 5-Methylthioadenosine + Phosphate => Adenine + 5-Methylthio-5-deoxy-D-ribose 1-phosphate in the cytosol. 5  methylthioadenosine phosphorylase (EC 2.4.2.28), encoded by WP_014441013.1.
- 5-Methylthio-5-deoxy-D-ribose 1-phosphate <=> 5-Methylthio-5-deoxy-D-ribulose 1-phosphate in the cytosol. 5-methylthioribose-1-phosphate isomerase (EC 5.3.1.23), encoded by WP_014447969.1.
- 5-Methylthio-5-deoxy-D-ribulose 1-phosphate => H2O + 2,3-diketo-5-methylthio-1-phosphopentane in the cytosol. 5-Methylthio-5-deoxy-D-ribulose 1-phosphate dehydratase (EC 4.2.1.109), no gene assigned.
- 3 H2O + 2,3-diketo-5-methylthio-1-phosphopentane => Formate + 6 H+ + Phosphate + 2-keto-4-methylthiobutyrate in the cytosol. 2 3 diketo 5 methylthio 1 phosphopentane degradation reaction, no gene assigned.
- ATP + Reduced glutathione + Spermidine => ADP + Glutathionylspermidine + H+ + Phosphate in the cytosol. Glutathionylspermidine synthetase (EC 6.3.1.8, 6.3.1.9), encoded by WP_014447350.1.
- Glutathionylspermidine + H2O => Reduced glutathione + Spermidine in the cytosol. Glutathionylspermidine amidase (EC 3.5.1.-, 3.5.1.78), encoded by WP_014447350.1.
- L-Arginine + Pyruvate <=> L-Alanine + 2-Oxoarginine in the cytosol. L Arginine pyruvate transaminase (EC 2.6.1.84), encoded by WP_014443489.1.
- H+ + 2-Oxoarginine => CO2 + 4-Guanidinobutanal in the cytosol. Oxoarginine decarboxylase (EC 4.1.1.75), encoded by WP_014442701.1.
- H2O + NAD+ + 4-Guanidinobutanal => 2 H+ + NADH + 4 Guanidinobutanoate in the cytosol. 4 Guanidinobutanoate (EC 1.2.1.54), no gene assigned.
- H2O + 4 Guanidinobutanoate => 4-Aminobutanoate + Urea in the cytosol. 4-Guanidinobutanoate amidinohydrolase (EC 3.5.3.7), encoded by WP_014446229.1.
- Ornithine => Ammonium + L-Proline in the cytosol. Ornithine cyclodeaminase (EC 4.3.1.12), encoded by WP_014444514.1 or WP_014445079.1.
- H+ + Ornithine => CO2 + Putrescine in the cytosol. Ornithine Decarboxylase (EC 4.1.1.17), encoded by WP_014443451.1.
- S-Adenosyl-L-methionine + H+ => S-Adenosylmethioninamine + CO2 in the cytosol. Adenosylmethionine decarboxylase (EC 4.1.1.50), no gene assigned.
- H2O + L-Prolinylglycine => Glycine + L-Proline in the cytosol. Aminopeptidase (pro-gly), encoded by WP_014441508.1 or WP_014447666.1.
- 2 ATP + L-Glutamine + H2O + Bicarbonate => 2 ADP + Carbamoyl phosphate + L-Glutamate + 2 H+ + Phosphate in the cytosol. Carbamoyl-phosphate synthase (glutamine-hydrolysing) (EC 6.3.5.5), encoded by WP_014446322.1.

Subsystem: Arginine and proline metabolism